L-tryptophan biosynthesis in Pedobacter cryophilus

Class: Amino-acid biosynthesis. Proteins placed by automatic annotation (unreviewed entries).

Sub-pathway: L-tryptophan from chorismate
Step 3 of 5: phosphoribosylanthranilate isomerase (EC 5.3.1.24). Genes: trpF (FA046_10930, A0A4U1BXY0)
  N-(5-phospho-beta-D-ribosyl)anthranilate = 1-(2-carboxyphenylamino)-1-deoxy-D-ribulose 5-phosphate [RHEA:21540]
Step 4 of 5: indole-3-glycerol-phosphate synthase (EC 4.1.1.48). Genes: trpC (FA046_03895, A0A4U1C8S8)
  1-(2-carboxyphenylamino)-1-deoxy-D-ribulose 5-phosphate + H(+) = (1S,2R)-1-C-(indol-3-yl)glycerol 3-phosphate + CO2 + H2O [RHEA:23476]
Step 5 of 5: tryptophan synthase (EC 4.2.1.20). Genes: trpA (FA046_10920, A0A4U1BYN3), trpB (FA046_10925, A0A4U1C1I1)
  (1S,2R)-1-C-(indol-3-yl)glycerol 3-phosphate + L-serine = D-glyceraldehyde 3-phosphate + L-tryptophan + H2O [RHEA:10532]
